Path2Models BMID000000141434: Atrazine degradation
Organism: Sordaria macrospora (strain ATCC MYA-333 / DSM 997 / K(L3346) / K-hell)
1 reaction and 1 gene.
The model assigns no subsystems; reactions are grouped by the KEGG pathway of their KEGG reaction, so a group may be only a fragment of its pathway. Arrows are two-way because the pipeline did not curate directions.

- 2 H(+) + urea + H2O <-> CO(2) + 2 NH4(+) in the intracellular. Urea amidohydrolase (EC 3.5.1.5), encoded by SMAC_02858.